DTDP-L-rhamnose biosynthesis in Sphingobacterium psychroaquaticum

Class: Carbohydrate biosynthesis. Proteins placed by automatic annotation (unreviewed entries).

Member: dTDP-4-dehydrorhamnose 3,5-epimerase (EC 5.1.3.13). Genes: SAMN05660862_2642 (A0A1X7K8C1)
  dTDP-4-dehydro-6-deoxy-alpha-D-glucose = dTDP-4-dehydro-beta-L-rhamnose [RHEA:16969]
Member: dTDP-4-dehydrorhamnose reductase (EC 1.1.1.133). Genes: SAMN05660862_2641 (A0A1X7K684), SAMN05660862_3699 (A0A1X7L8N7)
  dTDP-beta-L-rhamnose + NADP(+) = dTDP-4-dehydro-beta-L-rhamnose + NADPH + H(+) [RHEA:21796]
